Organism: Micromonas commoda
Source: MapMan bin assignment (PLAZA 5.0)

Porphobilinogen synthase (1):
MCO01G126

Porphobilinogen deaminase (1):
MCO01G747

Synthase (1):
MCO15G161

MapMan bin: Coenzyme metabolism > tetrapyrrol biosynthesis > uroporphyrinogen III formation
Identifier: 7.12.2
Parent bin: Coenzyme metabolism > tetrapyrrol biosynthesis
Child terms with annotated genes: Coenzyme metabolism > tetrapyrrol biosynthesis > uroporphyrinogen III formation > porphobilinogen synthase (1); Coenzyme metabolism > tetrapyrrol biosynthesis > uroporphyrinogen III formation > porphobilinogen deaminase (1); Coenzyme metabolism > tetrapyrrol biosynthesis > uroporphyrinogen III formation > uroporphyrinogen III synthase (1)
